A KEGG organism pathway
Organism: Panthera uncia (snow leopard) (Eukaryotes > Animals > Mammals > Carnivora)
Projected from a reference pathway through KEGG orthologs, so not all of it need apply to this organism.

## Reaction sequence 1
(1) L-Ornithine <=> L-Glutamate 5-semialdehyde. L-Ornithine + 2-Oxoglutarate <=> L-Glutamate 5-semialdehyde + L-Glutamate (R00667, EC 2.6.1.13). Catalysed by ornithine--oxo-acid transaminase: OAT (125933491).
(2) L-Glutamate 5-semialdehyde <=> (S)-1-Pyrroline-5-carboxylate. L-Glutamate 5-semialdehyde <=> (S)-1-Pyrroline-5-carboxylate + H2O (R03314). Non-enzymatic.
(3) (S)-1-Pyrroline-5-carboxylate <=> L-Proline. L-Proline + NAD+ <=> (S)-1-Pyrroline-5-carboxylate + NADH + H+ (R01248, EC 1.5.1.2). Catalysed by pyrroline-5-carboxylate reductase: PYCR3 (125924337), PYCR2 (125925851), PYCR1 (125926235). Alternatively: L-Proline + NADP+ <=> (S)-1-Pyrroline-5-carboxylate + NADPH + H+ (R01251, EC 1.5.1.2). Catalysed by pyrroline-5-carboxylate reductase: PYCR3, PYCR2, PYCR1.
(4) L-Proline => (S)-1-Pyrroline-5-carboxylate. L-Proline + Quinone <=> (S)-1-Pyrroline-5-carboxylate + Hydroquinone (R01253, EC 1.5.5.2). Catalysed by proline dehydrogenase: PRODH (125914920).

## Reaction sequence 2
(1) L-Arginine <=> Guanidinoacetate. L-Arginine + Glycine <=> L-Ornithine + Guanidinoacetate (R00565, EC 2.1.4.1). Catalysed by glycine amidinotransferase: GATM (125909970).
(2) Guanidinoacetate => Creatine. S-Adenosyl-L-methionine + Guanidinoacetate <=> S-Adenosyl-L-homocysteine + Creatine (R01883, EC 2.1.1.2). Catalysed by guanidinoacetate N-methyltransferase: GAMT (125928802).
(3) Creatine => Phosphocreatine. ATP + Creatine <=> ADP + Phosphocreatine (R01881, EC 2.7.3.2). Catalysed by creatine kinase: CKB (125909123), 125909934, CKMT2 (125935789); creatine kinase M-type: CKM (125915175).
(4) Phosphocreatine => Creatinine. Phosphocreatine <=> Creatinine + Orthophosphate (R07420). Non-enzymatic.

## Reaction sequence 3
(1) L-Glutamate => L-Glutamyl 5-phosphate. ATP + L-Glutamate <=> ADP + L-Glutamyl 5-phosphate (R00239, EC 2.7.2.11). Catalysed by delta-1-pyrroline-5-carboxylate synthetase: ALDH18A1 (125932827).
(2) L-Glutamyl 5-phosphate => L-Glutamate 5-semialdehyde. L-Glutamate 5-semialdehyde + Orthophosphate + NADP+ <=> L-Glutamyl 5-phosphate + NADPH + H+ (R03313, EC 1.2.1.41). Catalysed by delta-1-pyrroline-5-carboxylate synthetase: ALDH18A1.
(3) L-Glutamate 5-semialdehyde <=> (S)-1-Pyrroline-5-carboxylate. L-Glutamate 5-semialdehyde <=> (S)-1-Pyrroline-5-carboxylate + H2O (R03314). Non-enzymatic.
(4) (S)-1-Pyrroline-5-carboxylate <=> L-Proline. Reaction R01251 (PYCR3, PYCR2, PYCR1), as in step 3 of reaction sequence 1.

## Reaction sequence 4
(1) L-Arginine => L-Ornithine. L-Arginine + H2O <=> L-Ornithine + Urea (R00551, EC 3.5.3.1). Catalysed by arginase: ARG2 (125909422), ARG1 (125938914).
(2) L-Ornithine => Putrescine. L-Ornithine <=> Putrescine + CO2 (R00670, EC 4.1.1.17). Catalysed by ornithine decarboxylase: 125916767, ODC1 (125937689).

## Reaction sequence 5 (genes listed for only part of it)
(1) Putrescine => N-Acetylputrescine. Reaction R01156. No gene is listed for this step.
(2) N-Acetylputrescine => N4-Acetylaminobutanal. N-Acetylputrescine + H2O + Oxygen <=> N4-Acetylaminobutanal + Ammonia + Hydrogen peroxide (R04025, EC 1.4.3.4). Catalysed by monoamine oxidase: MAOA (125931631), MAOB (125931632).
(3) N4-Acetylaminobutanal => 4-Acetamidobutanoate. N4-Acetylaminobutanal + NAD+ + H2O <=> 4-Acetamidobutanoate + NADH + H+ (R05050, EC 1.2.1.3). Catalysed by aldehyde dehydrogenase (NAD+): ALDH2 (125914560), ALDH16A1 (125915188), ALDH1B1 (125919973), ALDH3A2 (125927567); aldehyde dehydrogenase family 9 member A1: ALDH9A1 (125925933); aldehyde dehydrogenase family 7 member A1: ALDH7A1 (125934846).
(4) 4-Acetamidobutanoate => 4-Aminobutanoate. Reaction R01987. No gene is listed for this step.

## Reaction sequence 6 (genes listed for only part of it)
(1) L-Arginine => Agmatine. L-Arginine <=> Agmatine + CO2 (R00566, EC 4.1.1.19). Catalysed by arginine decarboxylase: AZIN2 (125912801).
(2) Agmatine => Putrescine. Reaction R01157. No gene is listed for this step.
(3) New starting compound: S-Adenosyl-L-methionine => S-Adenosylmethioninamine. S-Adenosyl-L-methionine + H+ <=> S-Adenosylmethioninamine + CO2 (R00178, EC 4.1.1.50). Catalysed by S-adenosylmethionine decarboxylase: 125923948, AMD1 (125938803).
(4) S-Adenosylmethioninamine + Putrescine => Spermidine. S-Adenosylmethioninamine + Putrescine <=> 5'-Methylthioadenosine + Spermidine (R01920, EC 2.5.1.16). Catalysed by spermidine synthase: SRM (125913126).

## Further reactions
  L-Glutamate 5-semialdehyde => L-Glutamate. L-Glutamate 5-semialdehyde + NADP+ + H2O <=> L-Glutamate + NADPH + H+ (R13148, EC 1.2.1.88). Catalysed by 1-pyrroline-5-carboxylate dehydrogenase: ALDH4A1 (125913043).
  L-Arginine => N(omega)-Hydroxyarginine. L-Arginine + Oxygen + NADPH + H+ <=> N(omega)-Hydroxyarginine + NADP+ + H2O (R00558, EC 1.14.13.39). Catalysed by nitric-oxide synthase, brain: NOS1 (125914124); nitric-oxide synthase, inducible: NOS2 (125927474); nitric-oxide synthase, endothelial: NOS3 (125930302).
  N(omega)-Hydroxyarginine => Nitric oxide. NADPH + 2 N(omega)-Hydroxyarginine + 2 Oxygen + H+ <=> NADP+ + 2 Nitric oxide + 2 L-Citrulline + 2 H2O (R00111, EC 1.14.13.39). Catalysed by nitric-oxide synthase, brain: NOS1; nitric-oxide synthase, inducible: NOS2; nitric-oxide synthase, endothelial: NOS3.
  4-Guanidinobutanoate <=> 4-Aminobutanoate. 4-Guanidinobutanoate + H2O <=> 4-Aminobutanoate + Urea (R01990, EC 3.5.3.7). Catalysed by taurocyamine/4-guanidinobutanoate/3-guanidinopropanoate hydrolase: AGMAT (125913079).
  4-Aminobutanoate => 4-Guanidinobutanoate. L-Arginine + 4-Aminobutanoate <=> L-Ornithine + 4-Guanidinobutanoate (R01989, EC 2.1.4.1). Catalysed by glycine amidinotransferase: GATM.
  4-Aminobutanoate <=> Homocarnosine. ATP + L-Histidine + 4-Aminobutanoate <=> ADP + Orthophosphate + Homocarnosine (R01991, EC 6.3.2.11). Catalysed by carnosine synthase: CARNS1 (125930596).
  4-Aminobutanoate => Homocarnosine. Homocarnosine + H2O <=> 4-Aminobutanoate + L-Histidine (R01992, EC 3.4.13.18, 3.4.13.20). Catalysed by beta-Ala-His dipeptidase: CNDP1 (125914623); cytosolic nonspecific dipeptidase: CNDP2 (125914362).
  Putrescine => 4-Aminobutyraldehyde. Putrescine + Oxygen + H2O <=> 4-Aminobutyraldehyde + Ammonia + Hydrogen peroxide (R01151, EC 1.4.3.22). Catalysed by diamine oxidase: AOC1 (125931025).
  4-Aminobutyraldehyde => 4-Aminobutanoate. 4-Aminobutyraldehyde + NADP+ + H2O <=> 4-Aminobutanoate + NADPH + H+ (R01986, EC 1.2.1.3). Catalysed by aldehyde dehydrogenase (NAD+): ALDH2, ALDH16A1, ALDH1B1, ALDH3A2; aldehyde dehydrogenase family 9 member A1: ALDH9A1; aldehyde dehydrogenase family 7 member A1: ALDH7A1.
  4-Aminobutyraldehyde => 4-Aminobutanoate. 4-Aminobutyraldehyde + NAD+ + H2O <=> 4-Aminobutanoate + NADH + H+ (R02549, EC 1.2.1.3). Catalysed by aldehyde dehydrogenase (NAD+): ALDH2, ALDH16A1, ALDH1B1, ALDH3A2; aldehyde dehydrogenase family 9 member A1: ALDH9A1; aldehyde dehydrogenase family 7 member A1: ALDH7A1.
  Putrescine => N-Acetylputrescine. Acetyl-CoA + Putrescine <=> CoA + N-Acetylputrescine (R01154, EC 2.3.1.57). Catalysed by diamine N-acetyltransferase: SAT2 (125927031), SAT1 (125931554).
  S-Adenosylmethioninamine + Spermidine => Spermine. S-Adenosylmethioninamine + Spermidine <=> 5'-Methylthioadenosine + Spermine (R02869, EC 2.5.1.22). Catalysed by spermine synthase: SMS (125931544).
  Spermine => Spermidine. Spermine + Oxygen + H2O <=> Spermidine + 3-Aminopropanal + Hydrogen peroxide (R09076, EC 1.5.3.16). Catalysed by spermine oxidase: SMOX (125936776).
  L-Glutamate 5-semialdehyde => L-Glutamate. L-Glutamate 5-semialdehyde + NAD+ + H2O <=> L-Glutamate + NADH + H+ (R00245, EC 1.2.1.88). Catalysed by 1-pyrroline-5-carboxylate dehydrogenase: ALDH4A1.
  (S)-1-Pyrroline-5-carboxylate => L-Glutamate. (S)-1-Pyrroline-5-carboxylate + NAD+ + 2 H2O <=> L-Glutamate + NADH + H+ (R00707, EC 1.2.1.88). Catalysed by 1-pyrroline-5-carboxylate dehydrogenase: ALDH4A1.
  L-Proline => Hydroxyproline. L-Proline + 2-Oxoglutarate + Oxygen <=> Hydroxyproline + Succinate + CO2 (R01252, EC 1.14.11.2). Catalysed by prolyl 4-hydroxylase: P4HA1 (125932713), P4HA2 (125935466), P4HA3 (125937511).
  Hydroxyproline => L-1-Pyrroline-3-hydroxy-5-carboxylate. Hydroxyproline + Quinone <=> L-1-Pyrroline-3-hydroxy-5-carboxylate + Hydroquinone (R03295, EC 1.5.5.3). Catalysed by hydroxyproline dehydrogenase: PRODH2 (125915107).
  L-1-Pyrroline-3-hydroxy-5-carboxylate => Hydroxyproline. Hydroxyproline + NAD+ <=> L-1-Pyrroline-3-hydroxy-5-carboxylate + NADH + H+ (R03291, EC 1.5.1.2). Catalysed by pyrroline-5-carboxylate reductase: PYCR3, PYCR2, PYCR1.
  L-1-Pyrroline-3-hydroxy-5-carboxylate => Hydroxyproline. Hydroxyproline + NADP+ <=> L-1-Pyrroline-3-hydroxy-5-carboxylate + NADPH + H+ (R03293, EC 1.5.1.2). Catalysed by pyrroline-5-carboxylate reductase: PYCR3, PYCR2, PYCR1.
  L-4-Hydroxyglutamate semialdehyde => L-erythro-4-Hydroxyglutamate. L-erythro-4-Hydroxyglutamate + NADH + H+ <=> L-4-Hydroxyglutamate semialdehyde + NAD+ + H2O (R05051, EC 1.2.1.88). Catalysed by 1-pyrroline-5-carboxylate dehydrogenase: ALDH4A1.
  L-erythro-4-Hydroxyglutamate => (4R)-4-Hydroxy-2-oxoglutarate. L-erythro-4-Hydroxyglutamate + 2-Oxoglutarate <=> (4R)-4-Hydroxy-2-oxoglutarate + L-Glutamate (R05052, EC 2.6.1.1). Catalysed by aspartate aminotransferase, cytoplasmic: GOT1L1 (125923270), GOT1 (125932867); aspartate aminotransferase, mitochondrial: GOT2 (125915105).
  (4R)-4-Hydroxy-2-oxoglutarate => Glyoxylate + Pyruvate. (4R)-4-Hydroxy-2-oxoglutarate <=> Pyruvate + Glyoxylate (R00471, EC 4.1.3.16). Catalysed by 4-hydroxy-2-oxoglutarate aldolase: HOGA1 (125932841).
  L-1-Pyrroline-3-hydroxy-5-carboxylate => L-erythro-4-Hydroxyglutamate. L-1-Pyrroline-3-hydroxy-5-carboxylate + NAD+ + 2 H2O <=> L-erythro-4-Hydroxyglutamate + NADH + H+ (R04444, EC 1.2.1.88). Catalysed by 1-pyrroline-5-carboxylate dehydrogenase: ALDH4A1.
  L-1-Pyrroline-3-hydroxy-5-carboxylate => L-erythro-4-Hydroxyglutamate. L-1-Pyrroline-3-hydroxy-5-carboxylate + NADP+ + 2 H2O <=> L-erythro-4-Hydroxyglutamate + NADPH + H+ (R04445, EC 1.2.1.88). Catalysed by 1-pyrroline-5-carboxylate dehydrogenase: ALDH4A1.
  D-Proline => 1-Pyrroline-2-carboxylate. D-Proline + Oxygen <=> 1-Pyrroline-2-carboxylate + Hydrogen peroxide (R02894, EC 1.4.3.3). Catalysed by D-amino-acid oxidase: DAO (125914066).
  Peptide => L-Proline. Peptide + H2O <=> L-Proline + Peptide (R00135, EC 3.4.11.5). Catalysed by cytosol aminopeptidase: LAP3 (125922663).
  trans-3-Hydroxy-L-proline => 1-Pyrroline-2-carboxylate. trans-3-Hydroxy-L-proline <=> 1-Pyrroline-2-carboxylate + H2O (R04374, EC 4.2.1.77). Catalysed by trans-L-3-hydroxyproline dehydratase: L3HYPDH (125909456).

## Compounds on the reference map, across all species
Peptide; S-Adenosyl-L-methionine; Pyruvate; L-Glutamate; Glyoxylate; L-Arginine; L-Ornithine; Urea; Putrescine; L-Proline; Agmatine; Sarcosine; p-Coumaroyl-CoA; Creatine; Spermidine; 4-Aminobutanoate; Feruloyl-CoA; 5-Aminopentanoate; N-Carbamoylputrescine; L-Aspartate 4-semialdehyde; Nitric oxide; 4-Aminobutyraldehyde; Guanidinoacetate; Spermine; D-Proline; Creatinine; Homocarnosine; 1,3-Diaminopropane; 4-Guanidinobutanoate; N-Carbamoylsarcosine; 5-Amino-2-oxopentanoic acid; S-Adenosylmethioninamine; Hydroxyproline; L-Glutamate 5-semialdehyde; N-Acetyl-L-glutamate 5-semialdehyde; Nopaline; Phosphocreatine; N-Methylhydantoin; 4-Guanidinobutanal; N-Acetylputrescine; 4-Acetamidobutanoate; 4-Guanidinobutanamide; Phosphoguanidinoacetate; L-Glutamyl 5-phosphate; N2-Succinyl-L-arginine; Norspermidine; N2-Succinyl-L-ornithine; 1-Pyrroline-2-carboxylate; 5-Guanidino-2-oxopentanoate; (S)-1-Pyrroline-5-carboxylate; Octopine; L-1-Pyrroline-3-hydroxy-5-carboxylate; trans-3-Hydroxy-L-proline; N-Succinyl-L-glutamate; N-Succinyl-L-glutamate 5-semialdehyde; N(omega)-Hydroxyarginine; N4-Acetylaminobutanal; L-4-Hydroxyglutamate semialdehyde; L-Arginine phosphate; (4R)-4-Hydroxy-2-oxoglutarate; L-erythro-4-Hydroxyglutamate; Feruloylputrescine; gamma-L-Glutamylputrescine; gamma-Glutamyl-gamma-aminobutyraldehyde; 4-(L-gamma-Glutamylamino)butanoate; Carboxyspermidine; Carboxynorspermidine; p-Coumaroylputrescine; cis-3-Hydroxy-L-proline; N1-(3-Aminopropyl)agmatine; N1-[(S)-3-amino-3-carboxypropyl]agmatine

Name of this pathway: Arginine and proline metabolism - Panthera uncia (snow leopard)
KEGG pathway puc00330
Class: Metabolism > Amino acid metabolism

## Modules complete in this genome
  Polyamine biosynthesis, arginine => ornithine => putrescine (M00134)
  GABA biosynthesis, eukaryotes, putrescine => GABA (M00135)
  Creatine pathway (M00047)
  Proline biosynthesis, glutamate => proline (M00015)
  Proline degradation, proline => glutamate (M00970)
  Proline metabolism (M00972)

## Related pathways
  Citrate cycle (TCA cycle); Arginine biosynthesis; Alanine, aspartate and glutamate metabolism; Glycine, serine and threonine metabolism; Cysteine and methionine metabolism; Lysine degradation; beta-Alanine metabolism; D-Amino acid metabolism; Glutathione metabolism; Glyoxylate and dicarboxylate metabolism; Butanoate metabolism; Pantothenate and CoA biosynthesis
